# Exopolysaccharide biosynthesis - Pseudomonas kermanshahensis
KEGG pathway pkm00543
Organism: Pseudomonas kermanshahensis (Prokaryotes > Bacteria > other Gammaproteobacteria > Pseudomonas)
Projected from a reference pathway through KEGG orthologs, so not all of it need apply to this organism.
Only part of this genome's gene assignments is listed here.
Class: Metabolism > Glycan biosynthesis and metabolism

[Genes]
* PZ739_01110: serine acetyltransferase [K00640; EC 2.3.1.30]
* cysE (PZ739_04325): serine O-acetyltransferase [K00640; EC 2.3.1.30]
* PZ739_13545: serine acetyltransferase [K00640; EC 2.3.1.30]
* PZ739_23455: glycosyltransferase family 2 protein [K19290; EC 2.4.1.33]
* PZ739_23460: alginate biosynthesis protein Alg44 [K19291; EC 2.4.1.33]
